Streptomycin biosynthesis - Streptomyces ambofaciens
KEGG pathway samb00521
Organism: Streptomyces ambofaciens (Prokaryotes > Bacteria > Actinomycetota > Streptomyces)
Projected from a reference pathway through KEGG orthologs, so not all of it need apply to this organism.
Class: Metabolism > Biosynthesis of other secondary metabolites

Streptomycin is an aminocyclitol-aminoglycoside antibiotic produced by Streptomyces griseus. Streptomycin consists of aminocyclitol (streptidine), 6-deoxyhexose (streptose), and N-methyl-L-glucosamine moieties, which are formed by independent biosynthetic pathways. All of the moieties are derived from D-glucose. The streptidine moiety is synthesized via myo-inositol, which is then oxidized at C-1 and transaminated to give scyllo-inosamine. After phosphorylation, the compound is transamidinated by arginine. The same procedure is repeated at the C-3 position. The streptose moiety is made from D-glucose via a dTDP-glucose pathway. The exact biosynthetic route for the N-methyl-L-glucosamine moiety is unknown, though the biosynthetic gene cluster have been proposed.

## dTDP-L-Rha biosynthesis, Glc-1P => dTDP-L-Rha (module M00793, partly present)
(1) D-Glucose 1-phosphate => dTDP-glucose. dTTP + D-Glucose 1-phosphate <=> Diphosphate + dTDP-glucose (R02328, EC 2.7.7.24). Catalysed by glucose-1-phosphate thymidylyltransferase: SAM23877_7104, srm16 (SAM23877_5621).
(2) dTDP-glucose => dTDP-4-oxo-6-deoxy-D-glucose. dTDP-glucose <=> dTDP-4-oxo-6-deoxy-D-glucose + H2O (R06513, EC 4.2.1.46). Catalysed by dTDP-glucose 4,6-dehydratase: SAM23877_0837, SAM23877_5910, strE (SAM23877_6780), SAM23877_7105, srm17 (SAM23877_5620).
(3) dTDP-4-oxo-6-deoxy-D-glucose => dTDP-4-dehydro-beta-L-rhamnose. Reaction R06514. No gene is listed for this step.
(4) dTDP-4-dehydro-beta-L-rhamnose => dTDP-L-rhamnose. Reaction R02777. No gene is listed for this step.

## Further reactions
- D-Glucose 1-phosphate <=> D-Glucose 6-phosphate (R08639, EC 5.4.2.2). Catalysed by phosphoglucomutase: pgm (SAM23877_0763).
- D-Glucose 6-phosphate <=> 1D-myo-Inositol 3-phosphate (R07324, EC 5.5.1.4). Catalysed by myo-inositol-1-phosphate synthase: SAM23877_0187, SAM23877_7486, ino (SAM23877_3757), SAM23877_6270.
- 1D-myo-Inositol 3-phosphate => myo-Inositol. 1D-myo-Inositol 3-phosphate + H2O <=> myo-Inositol + Orthophosphate (R01187, EC 3.1.3.25). Catalysed by myo-inositol-1(or 4)-monophosphatase: suhB (SAM23877_5559), SAM23877_7232.
- myo-Inositol => 2,4,6/3,5-Pentahydroxycyclohexanone. myo-Inositol + NAD+ <=> 2,4,6/3,5-Pentahydroxycyclohexanone + NADH + H+ (R01183, EC 1.1.1.18). Catalysed by myo-inositol 2-dehydrogenase / D-chiro-inositol 1-dehydrogenase: SAM23877_6524, iolG (SAM23877_0967), SAM23877_5978.
- D-Glucose => D-Glucose 6-phosphate. ATP + D-Glucose <=> ADP + D-Glucose 6-phosphate (R00299, EC 2.7.1.2). Catalysed by glucokinase: glkA (SAM23877_2222), SAM23877_1164, SAM23877_3421, glkA (SAM23877_5983).

## Compounds on the reference map, across all species
D-Glucose; D-Glucose 6-phosphate; D-Glucose 1-phosphate; myo-Inositol; Streptomycin; dTDP-4-dehydro-beta-L-rhamnose; 2,4,6/3,5-Pentahydroxycyclohexanone; dTDP-glucose; Streptidine 6-phosphate; Streptomycin 6-phosphate; 1-Amino-1-deoxy-scyllo-inositol; Dihydrostreptomycin 6-phosphate; 1-Amino-1-deoxy-scyllo-inositol 4-phosphate; 1-Guanidino-1-deoxy-scyllo-inositol 4-phosphate; 1D-1-Guanidino-3-amino-1,3-dideoxy-scyllo-inositol; dTDP-L-rhamnose; dTDP-L-dihydrostreptose; 1D-myo-Inositol 3-phosphate; 1-Guanidino-1-deoxy-scyllo-inositol; 1D-1-Guanidino-1-deoxy-3-dehydro-scyllo-inositol; O-(1->4)-alpha-L-Dihydrostreptosyl-streptidine 6-phosphate; NDP-N-methyl-L-glucosamine; N1-Amidinostreptamine 6-phosphate; dTDP-4-oxo-6-deoxy-D-glucose

## Related pathways
- Polyketide sugar unit biosynthesis
